Histidine metabolism - Curtobacterium pomorum
KEGG pathway cpom00340
Organism: Curtobacterium pomorum (Prokaryotes > Bacteria > Actinomycetota > Curtobacterium)
Derived from the reference map by orthology, which does not show that the pathway is active here.
Only part of this genome's gene assignments is listed here.
Class: Metabolism > Amino acid metabolism

Reactions
L-Histidinol phosphate => L-Histidinol. L-Histidinol phosphate + H2O <=> L-Histidinol + Orthophosphate (R03013, EC 3.1.3.15). Catalysed by histidinol-phosphatase: hisN (ACGH48_11530).
L-Histidinol => L-Histidinal. L-Histidinol + NAD+ <=> L-Histidinal + NADH + H+ (R03012, EC 1.1.1.23). Catalysed by histidinol dehydrogenase: hisD (ACGH48_08215).
L-Histidinal => L-Histidine. L-Histidinal + H2O + NAD+ <=> L-Histidine + NADH + H+ (R01163, EC 1.1.1.23). Catalysed by histidinol dehydrogenase: hisD.

Modules complete in this genome
Histidine biosynthesis, PRPP => histidine (M00026)
